# Virion - Herpesvirus - Penaeus vannamei (Pacific white shrimp)
KEGG pathway pvm03266
Organism: Penaeus vannamei (Pacific white shrimp) (Eukaryotes > Animals > other Arthropods > Crustaceans)
Projected from a reference pathway through KEGG orthologs, so not all of it need apply to this organism.
Class: Genetic Information Processing > Information processing in viruses

Genes
* Ide (113821673): insulin-degrading enzyme isoform X1 [K01408; EC 3.4.24.56]
* Lerp (113801928): cation-independent mannose-6-phosphate receptor isoform X1 [K06564]
